A KEGG organism pathway
Organism: Tardiphaga alba (Prokaryotes > Bacteria > Alphaproteobacteria > Tardiphaga)
The steps and any description are KEGG's general ones. This genome's genes are matched to them by orthology.

[Reactions]
- 2-Oxo-2,3-dihydrofuran-5-acetate => 3-Oxoadipate. 2-Oxo-2,3-dihydrofuran-5-acetate + H2O <=> 3-Oxoadipate (R02991, EC 3.1.1.24). Catalysed by 3-oxoadipate enol-lactonase: pcaD (RPMA_19565).
- Cyclohexane-1-carboxylate => trans-4-Hydroxycyclohexanecarboxylate. Cyclohexane-1-carboxylate + 2 Reduced ferredoxin + Oxygen + 2 H+ <=> trans-4-Hydroxycyclohexanecarboxylate + 2 Oxidized ferredoxin + H2O (R13327, EC 1.14.15.40). Catalysed by 3-phenylpropionate/trans-cinnamate dioxygenase ferredoxin reductase component: RPMA_22785, RPMA_26270; ferredoxin, 2Fe-2S: RPMA_19450, RPMA_20780.
- Catechol => 2-Hydroxymuconate semialdehyde. Catechol + Oxygen <=> 2-Hydroxymuconate semialdehyde (R00816, EC 1.13.11.2). Catalysed by catechol 2,3-dioxygenase: RPMA_21630, RPMA_27440.
- 2-Hydroxymuconate <=> gamma-Oxalocrotonate (R03966, EC 5.3.2.6). Catalysed by 4-oxalocrotonate tautomerase: RPMA_22215.
- Benzene-1,2,4-triol => 3-Hydroxy-cis,cis-muconate. Benzene-1,2,4-triol + Oxygen <=> 3-Hydroxy-cis,cis-muconate (R04061, EC 1.13.11.37). Catalysed by hydroxyquinol 1,2-dioxygenase: RPMA_07280.
- 2-Maleylacetate => 3-Oxoadipate. 3-Oxoadipate + NAD+ <=> 2-Maleylacetate + NADH + H+ (R02988, EC 1.3.1.32). Catalysed by maleylacetate reductase: RPMA_03600, RPMA_07265.
- 3-Oxoadipate => 3-Oxoadipyl-CoA. Succinyl-CoA + 3-Oxoadipate <=> Succinate + 3-Oxoadipyl-CoA (R02990, EC 2.8.3.6). Catalysed by 3-oxoadipate CoA-transferase, alpha subunit: RPMA_02760; 3-oxoadipate CoA-transferase, beta subunit: RPMA_02765.
- 3-Oxoadipyl-CoA => Succinyl-CoA + Acetyl-CoA. Succinyl-CoA + Acetyl-CoA <=> CoA + 3-Oxoadipyl-CoA (R00829, EC 2.3.1.16, 2.3.1.174). Catalysed by acetyl-CoA acyltransferase: RPMA_23515, RPMA_23770; 3-oxoadipyl-CoA thiolase: pcaF (RPMA_05150).
- 2-Maleylacetate => 3-Oxoadipate. 3-Oxoadipate + NADP+ <=> 2-Maleylacetate + NADPH + H+ (R02989, EC 1.3.1.32). Catalysed by maleylacetate reductase: RPMA_03600, RPMA_07265.
- 3,4-Dihydroxybenzoate => 3-Carboxy-cis,cis-muconate. 3,4-Dihydroxybenzoate + Oxygen <=> 3-Carboxy-cis,cis-muconate (R01631, EC 1.13.11.3). Catalysed by protocatechuate 3,4-dioxygenase, alpha subunit: pcaG (RPMA_05140); protocatechuate 3,4-dioxygenase, beta subunit: pcaH (RPMA_05145).
- 3-Carboxy-cis,cis-muconate => 2-Carboxy-2,5-dihydro-5-oxofuran-2-acetate. 2-Carboxy-2,5-dihydro-5-oxofuran-2-acetate <=> 3-Carboxy-cis,cis-muconate (R03307, EC 5.5.1.2). Catalysed by 3-carboxy-cis,cis-muconate cycloisomerase: RPMA_14345, RPMA_19560.
- 2-Carboxy-2,5-dihydro-5-oxofuran-2-acetate <=> 2-Oxo-2,3-dihydrofuran-5-acetate. 2-Carboxy-2,5-dihydro-5-oxofuran-2-acetate <=> 2-Oxo-2,3-dihydrofuran-5-acetate + CO2 (R03470, EC 4.1.1.44). Catalysed by 4-carboxymuconolactone decarboxylase: RPMA_19570, RPMA_21395, RPMA_27435.
- 4-Hydroxybenzoate <=> 3,4-Dihydroxybenzoate. 4-Hydroxybenzoate + Oxygen + NADPH + H+ <=> 3,4-Dihydroxybenzoate + NADP+ + H2O (R01298, EC 1.14.13.2). Catalysed by p-hydroxybenzoate 3-monooxygenase: pobA (RPMA_23670).
- Pimeloyl-CoA => 6-Carboxyhex-2-enoyl-CoA. Pimeloyl-CoA + NAD+ <=> 6-Carboxyhex-2-enoyl-CoA + NADH + H+ (R05311, EC 1.3.1.62). Catalysed by pimeloyl-CoA dehydrogenase large subunit: pimC (RPMA_23510); pimeloyl-CoA dehydrogenase small subunit: pimD (RPMA_23505).
- 3-Hydroxypimeloyl-CoA => 3-Oxopimeloyl-CoA. 3-Hydroxypimeloyl-CoA + NAD+ <=> 3-Oxopimeloyl-CoA + NADH + H+ (R05305, EC 1.1.1.35). Catalysed by 3-hydroxyacyl-CoA dehydrogenase / enoyl-CoA hydratase / 3-hydroxybutyryl-CoA epimerase: RPMA_03140, RPMA_05355; 3-hydroxyacyl-CoA dehydrogenase: RPMA_23525.
- 3-Oxopimeloyl-CoA => Glutaryl-CoA. 3-Oxopimeloyl-CoA + CoA <=> Glutaryl-CoA + Acetyl-CoA (R05586, EC 2.3.1.16). Catalysed by acetyl-CoA acyltransferase: RPMA_23515, RPMA_23770.
- Glutaryl-CoA => Crotonoyl-CoA. Glutaryl-CoA + Electron-transferring flavoprotein <=> Crotonoyl-CoA + Reduced electron-transferring flavoprotein + CO2 (R02488, EC 1.3.8.6). Catalysed by glutaryl-CoA dehydrogenase: RPMA_06220, RPMA_26330.
- Crotonoyl-CoA => (S)-3-Hydroxybutanoyl-CoA. (S)-3-Hydroxybutanoyl-CoA <=> Crotonoyl-CoA + H2O (R03026, EC 4.2.1.17). Catalysed by enoyl-CoA hydratase: RPMA_10495; 3-hydroxyacyl-CoA dehydrogenase / enoyl-CoA hydratase / 3-hydroxybutyryl-CoA epimerase: RPMA_03140, RPMA_05355.
- (S)-3-Hydroxybutanoyl-CoA => Acetoacetyl-CoA. (S)-3-Hydroxybutanoyl-CoA + NADP+ <=> Acetoacetyl-CoA + NADPH + H+ (R01976, EC 1.1.1.157). Catalysed by 3-hydroxybutyryl-CoA dehydrogenase: RPMA_04280, RPMA_08665.
- Acetoacetyl-CoA => Acetyl-CoA. 2 Acetyl-CoA <=> CoA + Acetoacetyl-CoA (R00238, EC 2.3.1.16, 2.3.1.9). Catalysed by acetyl-CoA C-acetyltransferase: RPMA_23515, RPMA_23770, RPMA_03135, RPMA_03890, RPMA_05200, RPMA_05350, RPMA_05900, RPMA_11690, RPMA_12160, RPMA_26160.
- 4-Methoxybenzoate => 4-Hydroxybenzoate. 4-Methoxybenzoate + Reduced acceptor + Oxygen <=> 4-Hydroxybenzoate + Formaldehyde + Acceptor + H2O (R01306, EC 1.14.99.15). Catalysed by 4-methoxybenzoate monooxygenase (O-demethylating): RPMA_19445.
- 3-Sulfocatechol => 2-Hydroxymuconate. 3-Sulfocatechol + Oxygen + H2O <=> 2-Hydroxymuconate + Sulfite (R07795, EC 1.13.11.2). Catalysed by catechol 2,3-dioxygenase: RPMA_21630, RPMA_27440.
- Benzoate => (1R,6S)-1,6-Dihydroxycyclohexa-2,4-diene-1-carboxylate. Benzoate + NADH + H+ + Oxygen <=> (1R,6S)-1,6-Dihydroxycyclohexa-2,4-diene-1-carboxylate + NAD+ (R05621, EC 1.14.12.10). Catalysed by benzoate/toluate 1,2-dioxygenase subunit alpha: RPMA_26275; benzoate/toluate 1,2-dioxygenase subunit beta: RPMA_26280.
- Benzoate => (1R,6S)-1,6-Dihydroxycyclohexa-2,4-diene-1-carboxylate. Benzoate + NADPH + H+ + Oxygen <=> (1R,6S)-1,6-Dihydroxycyclohexa-2,4-diene-1-carboxylate + NADP+ (R05622, EC 1.14.12.10). Catalysed by benzoate/toluate 1,2-dioxygenase subunit alpha: RPMA_26275; benzoate/toluate 1,2-dioxygenase subunit beta: RPMA_26280.

The pathway described above: Benzoate degradation - Tardiphaga alba
KEGG pathway talz00362
Class: Metabolism > Xenobiotics biodegradation and metabolism
